superpathway of indole-3-acetate conjugate biosynthesis

Organism: Zea mays M37W
Source: MaizeGDB_E2P2_M37W E2P2 pathway table (computationally predicted pathway/genome database)

Reactions in order:
1. UDP-α-D-glucose + (indol-3-yl)acetate => indole-3-acetyl-β-1-D-glucose + UDP (EC 2.4.1.121; 2.4.1.121-RXN)
   enzyme: indole-3-acetate beta-glucosyltransferase, encoded by Zm00032ab055920

Genes (1): Zm00032ab055920

Identifier: PWY-1782
Synonyms: superpathway of IAA conjugation; superpathway of indole-3-acetic acid conjugate biosynthesis; superpathway of IAA conjugate biosynthesis
Pathway class: Indole-3-acetate Inactivation
Linked pathways: (indol-3-yl)acetate -> indole-3-acetate biosynthesis II
Evidence in the reference record: experimental
References: PMID 9733548

Summary (from the reference record of this pathway):
There are at least two types of IAA conjugates: ester and amide conjugates. The ester conjugates are formed with sugars or polyols through an oxygen bridge, whereas the amide conjugates are formed with amino acids or polypeptides through an amide bond. The content of conjugates varies among different plants. Arabidopsis leaves contain predominantly amide conjugates while maize has been shown to possess various ester conjugates. IAA-polypeptides are proposed to constitute the bulk fraction of amide conjugates in Arabidopsis. A 35kDa protein covalently linked with IAA was detected using the bean IAP1 protein probe [PMID 11830675]. In addition to the amide conjugates IAA-glucose has been detected in Arabidopsis leaves. It is thought IAA-glucose is an intermediate in IAA metabolism. Unlike what is known in maize, the next coupling reaction has not been identified for IAA-glucose. Although considerable studies (esp. radio tracer experiments) have been carried out in the area of IAA amide conjugate biosynthesis in Arabidopsis, enzymes and enzymatic reactions are poorly characterized.
